UDP-N-acetyl-alpha-D-glucosamine biosynthesis in Aquamicrobium aerolatum DSM 21857

Class: Nucleotide-sugar biosynthesis. Proteins placed by automatic annotation (unreviewed entries).

Sub-pathway: UDP-N-acetyl-alpha-D-glucosamine from N-acetyl-alpha-D-glucosamine 1-phosphate
Step 1 of 1: UDP-N-acetylglucosamine diphosphorylase (EC 2.7.7.23); glucosamine-1-phosphate N-acetyltransferase (EC 2.3.1.157). Genes: glmU (SAMN03080618_03143, A0A1I3RUI5)
  N-acetyl-alpha-D-glucosamine 1-phosphate + UTP + H(+) = UDP-N-acetyl-alpha-D-glucosamine + diphosphate [RHEA:13509]
  alpha-D-glucosamine 1-phosphate + acetyl-CoA = N-acetyl-alpha-D-glucosamine 1-phosphate + CoA + H(+) [RHEA:13725]
